L-tryptophan biosynthesis in Pontibaca methylaminivorans

Class: Amino-acid biosynthesis. Proteins placed by automatic annotation (unreviewed entries).

Sub-pathway: L-tryptophan from chorismate
Step 1 of 5: anthranilate synthase (EC 4.1.3.27). Genes: trpE (SAMN05421849_2060, A0A1R3X0M0)
  chorismate + L-glutamine = anthranilate + pyruvate + L-glutamate + H(+) [RHEA:21732]
Step 2 of 5: anthranilate phosphoribosyltransferase (EC 2.4.2.18). Genes: trpD (SAMN05421849_2057, A0A1R3X124)
  N-(5-phospho-beta-D-ribosyl)anthranilate + diphosphate = 5-phospho-alpha-D-ribose 1-diphosphate + anthranilate [RHEA:11768]
Step 3 of 5: phosphoribosylanthranilate isomerase (EC 5.3.1.24). Genes: trpF (SAMN05421849_0799, A0A1R3WHY0)
  N-(5-phospho-beta-D-ribosyl)anthranilate = 1-(2-carboxyphenylamino)-1-deoxy-D-ribulose 5-phosphate [RHEA:21540]
Step 4 of 5: indole-3-glycerol-phosphate synthase (EC 4.1.1.48). Genes: trpC (SAMN05421849_2056, A0A1R3X027)
  1-(2-carboxyphenylamino)-1-deoxy-D-ribulose 5-phosphate + H(+) = (1S,2R)-1-C-(indol-3-yl)glycerol 3-phosphate + CO2 + H2O [RHEA:23476]
Step 5 of 5: tryptophan synthase (EC 4.2.1.20). Genes: trpA (SAMN05421849_0793, A0A1R3WIB3), trpB (SAMN05421849_0798, A0A1R3WJU4)
  (1S,2R)-1-C-(indol-3-yl)glycerol 3-phosphate + L-serine = D-glyceraldehyde 3-phosphate + L-tryptophan + H2O [RHEA:10532]
